EMBL GEMs Sphaerochaeta globosa str Buddy: Exchange and demand reactions
Organism: Sphaerochaeta globosa str Buddy
128 reactions.

Boundary reactions, extracellular space, both ways: D-Glucose; H2O; H+; L-Leucine; 3'-AMP; 3'-cmp; 3'-GMP; L-alanine-D-glutamate-meso-2,6-diaminoheptanedioate; 3'-UMP; L-Alanine; Chloride; Dextrin; L-Arabinose; Acetaldehyde; Phosphate; Riboflavin; Ammonium; Adenine; L-Malate; D-Alanyl-D-alanine; D-Alanine; L-Glutamine; L-Threonine; L-Arginine; Cys-Gly; Maltose; N-Acetyl-D-glucosamine(anhydrous)N-Acetylmuramic acid; D Arabinose; Fe3+; L-Lysine; Ornithine; L-Phenylalanine; Potassium; L-Proline; Cellobiose; Benzoate; Calcium; Choline sulfate; N,N'-diacetylchitobiose; Citrate; Magnesium; Mn2+; Co2+; Zinc; Succinate; CO2; Coenzyme A; Core oligosaccharide lipid A; Cu2+; O2; L-Glutamate; Decanoate (n-C10:0); 2-Dehydro-3-deoxy-D-gluconate; Dihydroxyacetone; Deoxyribose; D-Galacturonate; Tetradecanoate (n-C14:0); Ethanolamine; Fe2+; D-Fructose; L-Fucose; Fumarate; D-Glucose 1-phosphate; Alpha-D-Galactose 1-phosphate; D-Galactose; D Galactarate; D-Galactarate; Reduced glutathione; D-Gluconate; D-Glucarate; Beta-1,3/1,4-glucan (Barley, n=6, Glc beta1->3,4 Glc); Beta-1,3/1,4-glucan (Barley, n=4, Glc beta1->3,4 Glc); Glycerol 3-phosphate; Glycine betaine; Oxidized glutathione; Hydrogen peroxide; Guanine; Hydrogen sulfide; 4-Hydroxyphenylacetate; Hypoxanthine; Taurine; Indole 3 acetaldehyde; L-Isoleucine; Myo-Inositol; KDO(2)-lipid IV(A); Alpha L Arabinan; Lactose; Lipoate; L-Lactate; Laminaribiose; L-Lyxose; D-Malate; Maltoheptaose; D-Mannose; Mannotetraose; Melibiose; L-Methionine; D-Mannitol; Undecaprenyl-diphospho-N-acetylmuramoyl-(N-acetylglucosamine)-L-ala-D-glu-meso-2,6-diaminopimeloyl-D-ala-D-ala; Undecaprenyl diphosphate; Nicotinate; Nicotinamide; Nitrite; Undecaprenyl diphosphate galactose-rhamnose-mannose-abequose-acetyl; Octanoate (n-C8:0); Propionate (n-C3:0); Putrescine; Sulfate; L-Valine; Raffinose; Ribitol; Spermidine; Urea; D-Ribose; L-Rhamnose; D-Sorbitol; Sulfur; L-tartrate; Thiamin; Trehalose; Undecaprenyl phosphate; Uracil; Xylan (4 backbone units, 1 glcur side chain); Xylotriose; D-Xylose; Xylobiose.

Boundary reactions, cytosol, leaves the system: 5'-deoxyribose; Lipoate (protein bound).